Organism: Oryza sativa ssp. japonica
Source: MapMan bin assignment (PLAZA 5.0)

Genes assigned to this bin (1):
- LOC4333981 (uncharacterized LOC4333981)

MapMan bin: Cell cycle organisation > organelle division > mitochondrion and peroxisome division > PEX11-repression factor (FHA3)
Identifier: 13.6.2.6
Parent bin: Cell cycle organisation > organelle division > mitochondrion and peroxisome division
